Organism: Lotus japonicus
Source: MapMan bin assignment (PLAZA 5.0)

Cyclic pyranopterin monophosphate synthase (1):
Lj3g0005275

Accessory protein (1):
Lj5g0001318

MapMan bin: Coenzyme metabolism > molybdenum cofactor biosynthesis > precursor Z biosynthesis
Identifier: 7.1.1
Parent bin: Coenzyme metabolism > molybdenum cofactor biosynthesis
Child terms with annotated genes: Coenzyme metabolism > molybdenum cofactor biosynthesis > precursor Z biosynthesis > cyclic pyranopterin monophosphate synthase (CNX2) (1); Coenzyme metabolism > molybdenum cofactor biosynthesis > precursor Z biosynthesis > accessory protein (CNX3) (1)
